MapMan bin: RNA processing > RNA modification > N6-threonylcarbamoylation > KEOPS/EKC threonylcarbamoyl-AMP synthase complex > component CGI121
Species: Hordeum vulgare
Database: MapMan bin assignment (PLAZA 5.0)
Identifier: 16.5.2.2.3
Parent bin: RNA processing > RNA modification > N6-threonylcarbamoylation > KEOPS/EKC threonylcarbamoyl-AMP synthase complex

Genes assigned to this bin (1):
- Horvu_MOREX_3H01G060600
